A KEGG organism pathway
Organism: Blautia producta DSM 935 (Prokaryotes > Bacteria > Clostridia > Blautia)
Genes are placed on KEGG's reference pathway by orthology. The organism may not use every step.

Genes:
  ligA_1 (BLCOC_06890): DNA ligase [K01972; EC 6.5.1.2]
  ligA_2 (BLCOC_39550): DNA ligase [K01972; EC 6.5.1.2]
  dnaE (BLCOC_01450): DNA polymerase III subunit alpha [K02337; EC 2.7.7.7]
  dnaN (BLCOC_00020): Beta sliding clamp [K02338; EC 2.7.7.7]
  yqeN (BLCOC_41080): putative protein YqeN [K02340; EC 2.7.7.7]
  BLCOC_52830: hypothetical protein [K02341; EC 2.7.7.7]
  polC_2 (BLCOC_27710): DNA polymerase III PolC-type [K02342; EC 2.7.7.7]
  dinG_2 (BLCOC_45830): 3'-5' exonuclease DinG [K02342; EC 2.7.7.7]
  dnaX (BLCOC_05790): DNA polymerase III subunit gamma/tau [K02343; EC 2.7.7.7]
  BLCOC_07070: Single-stranded DNA-binding protein [K03111]
  ssb (BLCOC_41340): Single-stranded DNA-binding protein [K03111]
  BLCOC_49630: Single-stranded DNA-binding protein [K03111]
  mutS_1 (BLCOC_28080): DNA mismatch repair protein MutS [K03555]
  mutL (BLCOC_28090): DNA mismatch repair protein MutL [K03572]
  xseA (BLCOC_36980): Exodeoxyribonuclease 7 large subunit [K03601; EC 3.1.11.6]
  xseB (BLCOC_36970): Exodeoxyribonuclease 7 small subunit [K03602; EC 3.1.11.6]
  pcrA (BLCOC_13220): ATP-dependent DNA helicase PcrA [K03657; EC 5.6.2.4]
  uvrD (BLCOC_14750): DNA helicase II [K03657; EC 5.6.2.4]
  yjcD (BLCOC_37250): Putative ATP-dependent DNA helicase YjcD [K03657; EC 5.6.2.4]
  polC_1 (BLCOC_12280): DNA polymerase III PolC-type [K03763; EC 2.7.7.7]
  mutS2_1 (BLCOC_03370): Endonuclease MutS2 [K07456]
  mutS2_2 (BLCOC_45770): Endonuclease MutS2 [K07456]
  recJ (BLCOC_24210): Single-stranded-DNA-specific exonuclease RecJ [K07462; EC 3.1.-.-]

This pathway is Mismatch repair - Blautia producta DSM 935.
KEGG pathway bcoc03430
Class: Genetic Information Processing > Replication and repair
